# Monobactam biosynthesis - Glycocaulis alkaliphilus
KEGG pathway gak00261
Organism: Glycocaulis alkaliphilus (Prokaryotes > Bacteria > Alphaproteobacteria > Glycocaulis)
Derived from the reference map by orthology, which does not show that the pathway is active here.
Only part of this genome's gene assignments is listed here.
Class: Metabolism > Biosynthesis of other secondary metabolites

Reactions
- L-Aspartate => 4-Phospho-L-aspartate. ATP + L-Aspartate <=> ADP + 4-Phospho-L-aspartate (R00480, EC 2.7.2.4). Catalysed by aspartate kinase: X907_2428; bifunctional diaminopimelate decarboxylase / aspartate kinase: X907_0694.
- Sulfate => Adenylyl sulfate. ATP + Sulfate <=> Diphosphate + Adenylyl sulfate (R00529, EC 2.7.7.4). Catalysed by bifunctional enzyme CysN/CysC: X907_0578, X907_2153; sulfate adenylyltransferase subunit 2: X907_0579, X907_2152.
- Pyruvate + L-Aspartate 4-semialdehyde => (2S,4S)-4-Hydroxy-2,3,4,5-tetrahydrodipicolinate. L-Aspartate 4-semialdehyde + Pyruvate <=> (2S,4S)-4-Hydroxy-2,3,4,5-tetrahydrodipicolinate + H2O (R10147, EC 4.3.3.7). Catalysed by 4-hydroxy-tetrahydrodipicolinate synthase: X907_1703.
- (2S,4S)-4-Hydroxy-2,3,4,5-tetrahydrodipicolinate => 2,3,4,5-Tetrahydrodipicolinate. 2,3,4,5-Tetrahydrodipicolinate + NAD+ + H2O <=> (2S,4S)-4-Hydroxy-2,3,4,5-tetrahydrodipicolinate + NADH + H+ (R04198, EC 1.17.1.8). Catalysed by 4-hydroxy-tetrahydrodipicolinate reductase: X907_0142.
- (2S,4S)-4-Hydroxy-2,3,4,5-tetrahydrodipicolinate => 2,3,4,5-Tetrahydrodipicolinate. 2,3,4,5-Tetrahydrodipicolinate + NADP+ + H2O <=> (2S,4S)-4-Hydroxy-2,3,4,5-tetrahydrodipicolinate + NADPH + H+ (R04199, EC 1.17.1.8). Catalysed by 4-hydroxy-tetrahydrodipicolinate reductase: X907_0142.

Other genes on the map
- X907_0025: aspartate-semialdehyde dehydrogenase [K00133; EC 1.2.1.11]
